ACKR3: predicted functional interactions
Reactome functional interaction network. Organism: Homo sapiens.

ACKR3 has a predicted functional interaction (classifier score) with CXCR4 (0.94).